Glutamate metabolism in Dorea formicigenerans ERR2230157
Subsystem of AGORA2 Dorea formicigenerans ERR2230157, a genome-scale metabolic model of Dorea formicigenerans ERR2230157, version 2.01. It holds 6 reactions and 8 genes.

reaction | equation | compartment | EC | gene rule | PMID
glutamate racemase | D-Glutamate <-> L-glutamate | cytosol | 5.1.1.3 | ERR2230157.contigs.RAST.CDS.1990 | -
L-Alanine Transaminase | 2-Oxoglutarate + L-alanine <-> L-glutamate + Pyruvate | cytosol | 2.6.1.2 | - | -
Glutamine Synthetase | ATP + L-glutamate + Ammonium -> ADP + L-glutamine + H+ + phosphate | cytosol | 6.3.1.2 | ERR2230157.contigs.RAST.CDS.1922 or ERR2230157.contigs.RAST.CDS.1959 | -
glutaminase | L-glutamine + H2O -> L-glutamate + Ammonium | cytosol | 1.4.1.13, 1.4.7.1, 3.5.1.2, 3.5.1.38, 4.3.3.6, 6.3.4.2, 6.3.5.2, 6.3.5.4, 6.3.5.5 | ERR2230157.contigs.RAST.CDS.400 | -
glutamate dehydrogenase (NADP) | L-glutamate + H2O + NADP+ <-> 2-Oxoglutarate + H+ + NADPH + Ammonium | cytosol | 1.4.1.4 | ERR2230157.contigs.RAST.CDS.293 | -
L-Glutamate:NADP+ oxidoreductase (transaminating) | 2 L-glutamate + NADP+ <-> 2-Oxoglutarate + L-glutamine + H+ + NADPH | cytosol | 1.4.1.13 | ERR2230157.contigs.RAST.CDS.2213 and (ERR2230157.contigs.RAST.CDS.2214 or ERR2230157.contigs.RAST.CDS.2701) | -

Genes: ERR2230157.contigs.RAST.CDS.1922, ERR2230157.contigs.RAST.CDS.1959, ERR2230157.contigs.RAST.CDS.293, ERR2230157.contigs.RAST.CDS.400, ERR2230157.contigs.RAST.CDS.2213, ERR2230157.contigs.RAST.CDS.2214, ERR2230157.contigs.RAST.CDS.2701, ERR2230157.contigs.RAST.CDS.1990